Purine synthesis in Staphylococcus lentus ERR2221130
Subsystem of AGORA2 Staphylococcus lentus ERR2221130, a genome-scale metabolic model of Staphylococcus lentus ERR2221130, version 2.01. It holds 11 reactions and 12 genes.

- N6-(1,2-Dicarboxyethyl)-AMP <=> AMP + Fumarate in the cytosol. adenylsuccinate lyase (EC 4.3.2.2), encoded by ERR2221130.contigs.RAST.CDS.1825.
- (S)-2-[5-Amino-1-(5-phospho-D-ribosyl)imidazole-4-carboxamido]succinate <=> 5-Amino-1-(5-Phospho-D-ribosyl)imidazole-4-carboxamide + Fumarate in the cytosol. adenylosuccinate lyase (EC 4.3.2.2), encoded by ERR2221130.contigs.RAST.CDS.1825.
- 10-Formyltetrahydrofolate + 5-Amino-1-(5-Phospho-D-ribosyl)imidazole-4-carboxamide <=> 5-Formamido-1-(5-phospho-D-ribosyl)imidazole-4-carboxamide + 5,6,7,8-Tetrahydrofolate in the cytosol. Phosphoribosylaminoimidazolecarboxamide Formyltransferase (EC 2.1.2.3), encoded by ERR2221130.contigs.RAST.CDS.599 and ERR2221130.contigs.RAST.CDS.599.
- H2O + IMP <=> 5-Formamido-1-(5-phospho-D-ribosyl)imidazole-4-carboxamide in the cytosol. IMP Cyclohydrolase (EC 2.1.2.3, 3.5.4.10), encoded by ERR2221130.contigs.RAST.CDS.599 and ERR2221130.contigs.RAST.CDS.599.
- L-glutamine + H2O + 5-Phospho-alpha-D-ribose 1-diphosphate => L-glutamate + Diphosphate + 5-Phospho-beta-D-ribosylamine in the cytosol. Glutamine Phosphoribosyldiphosphate Amidotransferase (EC 2.4.2.14), encoded by ERR2221130.contigs.RAST.CDS.602.
- ATP + Glycine + 5-Phospho-beta-D-ribosylamine => ADP + N1-(5-Phospho-D-ribosyl)glycinamide + H+ + phosphate in the cytosol. phosphoribosylglycinamide synthetase (EC 6.3.4.13), encoded by ERR2221130.contigs.RAST.CDS.598.
- 10-Formyltetrahydrofolate + N1-(5-Phospho-D-ribosyl)glycinamide => N2-Formyl-N1-(5-phospho-D-ribosyl)glycinamide + H+ + 5,6,7,8-Tetrahydrofolate in the cytosol. phosphoribosylglycinamide formyltransferase, irreversible (EC 2.1.2.2), encoded by ERR2221130.contigs.RAST.CDS.600.
- ATP + N2-Formyl-N1-(5-phospho-D-ribosyl)glycinamide + L-glutamine + H2O => ADP + 2-(Formamido)-N1-(5-phospho-D-ribosyl)acetamidine + L-glutamate + H+ + phosphate in the cytosol. Phosphoribosylformylglycinamidine Synthase (EC 6.3.5.3), encoded by ERR2221130.contigs.RAST.CDS.605 and ERR2221130.contigs.RAST.CDS.604 and ERR2221130.contigs.RAST.CDS.603.
- ATP + 2-(Formamido)-N1-(5-phospho-D-ribosyl)acetamidine => ADP + 5-amino-1-(5-phospho-D-ribosyl)imidazole + 2 H+ + phosphate in the cytosol. phosphoribosylaminoimidazole synthase (EC 6.3.3.1), encoded by ERR2221130.contigs.RAST.CDS.601.
- 5-amino-1-(5-phospho-D-ribosyl)imidazole + ATP + Bicarbonate => 5-amino-1-(5-phospho-D-ribosyl)imidazole-4-carboxylate + ADP + H+ + phosphate in the cytosol. Phosphoribosylaminoimidazole carboxylase (EC 4.1.1.21), encoded by ERR2221130.contigs.RAST.CDS.607 and ERR2221130.contigs.RAST.CDS.608.
- 5-amino-1-(5-phospho-D-ribosyl)imidazole-4-carboxylate + L-aspartate + ATP => (S)-2-[5-Amino-1-(5-phospho-D-ribosyl)imidazole-4-carboxamido]succinate + ADP + H+ + phosphate in the cytosol. phosphoribosylaminoimidazolesuccinocarboxamide synthase (EC 6.3.2.6), encoded by ERR2221130.contigs.RAST.CDS.606.

Genes: ERR2221130.contigs.RAST.CDS.1825, ERR2221130.contigs.RAST.CDS.599, ERR2221130.contigs.RAST.CDS.607, ERR2221130.contigs.RAST.CDS.608, ERR2221130.contigs.RAST.CDS.600, ERR2221130.contigs.RAST.CDS.602, ERR2221130.contigs.RAST.CDS.598, ERR2221130.contigs.RAST.CDS.601, ERR2221130.contigs.RAST.CDS.606, ERR2221130.contigs.RAST.CDS.605, ERR2221130.contigs.RAST.CDS.604, ERR2221130.contigs.RAST.CDS.603